Organism: Magnolia biondii
Source: MapMan bin assignment (PLAZA 5.0)

Genes assigned to this bin (1):
- MBI08_g06881_MAGBIO

MapMan bin: Multi-process regulation > UPR (Unfolded Protein Response) signalling > IRE1-bZIP60 pathway > bifunctional protein kinase and ribonuclease (IRE1)
Identifier: 27.11.1.1
Parent bin: Multi-process regulation > UPR (Unfolded Protein Response) signalling > IRE1-bZIP60 pathway
